# RNA biosynthesis > organelle machinery > transcriptional regulation > basal transcription factor (Sigma)

Organism: Sorghum bicolor
Source: MapMan bin assignment (PLAZA 5.0)

Genes assigned to this bin (8):
LOC110431995, LOC8066537, LOC8066548, LOC8080867, LOC8081518, LOC8155313, Sobic.009G253200, Sobic.K023400

Identifier: 15.6.2.1
Parent bin: RNA biosynthesis > organelle machinery > transcriptional regulation
